Response to salinity

Organism: Nelumbo nucifera
Source: Plant Reactome R-NNU-9638808

Inferred computationally, by protein orthology, from the curated rice pathway; names of forms and residue numbers follow that pathway's proteins.

Part of: Responses to stimuli: abiotic stimuli and stresses
Child pathways:
- Abscisic acid (ABA) mediated signaling
- TF network involved in salinity response

Participating genes (sub-pathways included) (6): NNU_09473-RA, NNU_09795-RA, NNU_11894-RA, NNU_12448-RA, NNU_20751-RA, NNU_24038-RA